One subsystem of EMBL GEMs Salisediminibacterium haloalkalitolerans 10nlg, a genome-scale metabolic model of Salisediminibacterium haloalkalitolerans 10nlg: 4 reactions.
The model file names no subsystems; reactions are grouped by the subsystem or pathway that their identifiers have in BiGG, VMH, KEGG or MetaCyc, so a group may be only a fragment of its pathway.

- 3 H2O + 3 NADP+ + Methanethiol <-> 4 H+ + Methanesulfonate + 3 NADPH in the cytosol. Metanesulfonate reductase  NADPH2 (EC 1.8.2.2), no gene assigned.
- H2O + 3'-Phosphoadenylyl sulfate -> 2 H+ + Adenosine 3',5'-bisphosphate + Sulfate in the cytosol. PAPSSH (EC 3.6.2.2), no gene assigned.
- 3 Menaquinol 8 [cytosol] + 2 H+ [periplasm] + Sulfite [periplasm] -> 3 Menaquinone 8 [cytosol] + 3 H2O [periplasm] + Hydrogen sulfide [periplasm]. Sulfite reductase (menaquinol) periplasmic, no gene assigned.
- 2 Reduced glutathione + Thiosulfate <-> Oxidized glutathione + Hydrogen sulfide + Sulfite in the cytosol. Thiosulfate Reductase (EC 2.8.1.3), no gene assigned.

Subsystem: Sulfur metabolism